Pathway: Glycine, serine and threonine metabolism - Bilophila wadsworthia
KEGG pathway bws00260
Organism: Bilophila wadsworthia (Prokaryotes > Bacteria > Thermodesulfobacteriota > Bilophila)
Derived from the reference map by orthology, which does not show that the pathway is active here.
Only part of this genome's gene assignments is listed here.
Class: Metabolism > Amino acid metabolism

[Reactions]
O-Phospho-L-homoserine => L-Threonine. O-Phospho-L-homoserine + H2O <=> L-Threonine + Orthophosphate (R01466, EC 4.2.3.1). Catalysed by threonine synthase: WCP94_000680.
Glycine <=> L-Serine. 5,10-Methylenetetrahydrofolate + Glycine + H2O <=> Tetrahydrofolate + L-Serine (R00945, EC 2.1.2.1). Catalysed by glycine hydroxymethyltransferase: WCP94_002502.
3-Phospho-D-glycerate <=> 3-Phosphonooxypyruvate. 3-Phospho-D-glycerate + NAD+ <=> 3-Phosphonooxypyruvate + NADH + H+ (R01513, EC 1.1.1.95). Catalysed by D-3-phosphoglycerate dehydrogenase / 2-oxoglutarate reductase: WCP94_002862.
Dihydrolipoylprotein => Lipoylprotein. Dihydrolipoylprotein + NAD+ <=> Lipoylprotein + NADH + H+ (R03815, EC 1.8.1.4). Catalysed by dihydrolipoyl dehydrogenase: WCP94_001099.
Betaine => N,N-Dimethylglycine. Betaine + Co(I) corrinoid protein <=> N,N-Dimethylglycine + Methyl-Co(III) corrinoid protein (R12787, EC 2.1.1.376). Catalysed by glycine betaine---corrinoid protein Co-methyltransferase: WCP94_000459.
